Dimethylallyl diphosphate biosynthesis in Rhodanobacter glycinis

Class: Isoprenoid biosynthesis. Proteins placed by automatic annotation (unreviewed entries).

Sub-pathway: dimethylallyl diphosphate from (2E)-4-hydroxy-3-methylbutenyl diphosphate
Step 1 of 1: 4-hydroxy-3-methylbut-2-enyl diphosphate reductase (EC 1.17.7.4). Genes: ispH (SAMN05192579_101163, A0A1I3XUI8), ispH (EAH88_06280, A0A502CFZ2)
  dimethylallyl diphosphate + 2 oxidized [2Fe-2S]-[ferredoxin] + H2O = (2E)-4-hydroxy-3-methylbut-2-enyl diphosphate + 2 reduced [2Fe-2S]-[ferredoxin] + 2 H(+) [RHEA:24825]
  isopentenyl diphosphate + 2 oxidized [2Fe-2S]-[ferredoxin] + H2O = (2E)-4-hydroxy-3-methylbut-2-enyl diphosphate + 2 reduced [2Fe-2S]-[ferredoxin] + 2 H(+) [RHEA:24488]
